One subsystem of AGORA2 Clostridium innocuum I46, a genome-scale metabolic model of Clostridium innocuum I46, version 2.01: 6 reactions and 6 genes.

1. Galactitol-1-phosphate dehydrogenase, EC 1.1.1.251
   Galactitol 1-phosphate + NAD+ ⇌ H+ + NADH + D-Tagatose 6-phosphate  (cytosol)
   Genes: Clostridium_innocuum_I46__.RAST.CDS.3595 or Clostridium_innocuum_I46__.RAST.CDS.3592

2. b-galactosidase, EC 3.2.1.23
   H2O + Lactose → D-Galactose + D-glucose  (cytosol)
   Genes: Clostridium_innocuum_I46__.RAST.CDS.3139

3. Galactokinase, EC 2.7.1.6
   ATP + D-Galactose → ADP + D-galactopyranose 1-phosphate + H+  (cytosol)
   Genes: Clostridium_innocuum_I46__.RAST.CDS.4478

4. UDPglucose-Hexose-1-Phosphate Uridylyltransferase, EC 2.7.7.12
   D-galactopyranose 1-phosphate + UDPglucose ⇌ D-Glucose 1-phosphate + UDP-D-galactose(2-)  (cytosol)

5. UTP-Glucose-1-Phosphate Uridylyltransferase, EC 2.7.7.9
   D-Glucose 1-phosphate + H+ + UTP ⇌ Diphosphate + UDPglucose  (cytosol)

6. UDPglucose 4-Epimerase, EC 5.1.3.2
   UDPglucose ⇌ UDP-D-galactose(2-)  (cytosol)
   Genes: Clostridium_innocuum_I46__.RAST.CDS.4024 or Clostridium_innocuum_I46__.RAST.CDS.3992

Subsystem: Galactose metabolism